Organism: Durio zibethinus
Source: MapMan bin assignment (PLAZA 5.0)

Genes assigned to this bin (4):
Duzib160G0289, Duzib160G0469, Duzib192G0814, Duzib235G1546

MapMan bin: Protein biosynthesis > ribosome biogenesis > large ribosomal subunit (LSU) > LSU proteome > component RPL11
Identifier: 17.1.2.1.11
Parent bin: Protein biosynthesis > ribosome biogenesis > large ribosomal subunit (LSU) > LSU proteome
